Target: Hadha
Organism: Mus musculus (translated from human by orthology)
Identifier: Q8BMS1
Protein name: Trifunctional enzyme subunit alpha, mitochondrial

Regulation collected from pathway and interaction resources:
- Map3k1 acts on Hadha [PhosphoPoint, SPIKE; PMID 14743216, 17145710]
- Ripk3 (Receptor-interacting serine/threonine-protein kinase 3) acts on Hadha [PhosphoPoint, SPIKE; PMID 14743216, 17145710]
- Binding partners, no direction known: Gabarap [SPIKE; PMID 20562859]; Gabarapl1 [SPIKE; PMID 20562859]; Gabarapl2 [SPIKE; PMID 20562859]; Hadhb [HINT, IntAct; PMID 29915090, 30850536, 33961781]; Map1lc3a [SPIKE; PMID 20562859]; Map1lc3b [SPIKE; PMID 20562859]